Organism: Microbotryum intermedium. Proteins placed by automatic annotation (unreviewed entries).

Sub-pathway: CDP-diacylglycerol from sn-glycerol 3-phosphate
Step 3 of 3: phosphatidate cytidylyltransferase (EC 2.7.7.41). Genes: BQ2448_3932 (A0A238FGT0)
  a 1,2-diacyl-sn-glycero-3-phosphate + CTP + H(+) = a CDP-1,2-diacyl-sn-glycerol + diphosphate [RHEA:16229]

Not placed at a step:
Other members. Genes: BQ2448_7659 (A0A238FLH5)

Pathway: CDP-diacylglycerol biosynthesis (phospholipid metabolism) in Microbotryum intermedium.
